Secondary metabolism > terpenoids > methylerythritol phosphate (MEP) pathway > 4-diphosphocytidyl-2-C-methyl-D-erythritol synthase
Marchantia polymorpha, MapMan bin assignment (PLAZA 5.0)

Identifier: 9.1.2.4
Parent bin: Secondary metabolism > terpenoids > methylerythritol phosphate (MEP) pathway

Genes assigned to this bin (1):
- Mapoly0006s0146
